# PH01000050G0250 targets

Organism: Phyllostachys heterocycla
Source: PlantRegMap
Method: promoter motif matches that lie in conserved elements or pass the FunTFBS conservation filter

Targets with a functional binding site (FunTFBS) (3):
PH01000542G0710, PH01000778G0290, PH01001870G0070

Targets with a motif in a conserved element (12):
PH01000081G1250, PH01000083G1500, PH01000183G0150, PH01000327G0350, PH01000464G0090, PH01000532G0920, PH01000583G0520, PH01000953G0540, PH01002560G0030, PH01003016G0230, PH01003332G0180, PH01006890G0020
